Glycoside Hydrolase family GH51_6

CAZy family.
Activities in Family: : α-1,2-L-arabinofuranosidase (EC 3.2.1.-); α-1,3-L-arabinofuranosidase (EC 3.2.1.-); α-L-arabinopyranosidase (EC 3.2.1.-); Arabinoxylan exo-α-1,3-L-arabinofuranosidase (EC 3.2.1.-); Xylan β-1,4-xylosidase (EC 3.2.1.37); Endo-β-1,4-glucanase (EC 3.2.1.4); α-L-fucosidase (EC 3.2.1.51); α-L-arabinofuranosidase (EC 3.2.1.55); Endo-β-1,3(4)-glucanase / lichenase-laminarinase (EC 3.2.1.6); Endo-β-1,4-xylanase (EC 3.2.1.8); Cellobiohydrolase (EC 3.2.1.91);
Activities in Sub Family: No known activity in this subfamily.
Mechanism: Retaining e
Clan: GH-A
3D Structure Status: ( β / α ) 8 barrel
Catalytic Nucleophile/Base: Glu (experimental)
Catalytic Proton Donor: Glu (experimental)
Note: Subfamiles established in (Hornung and Terrapon, 2024) [PMID:37585436]